Photosystem I in Ferruginibacter albus KIS38-8

Genome GCF_020042285.1 (Bacteroidota); 1 of 17 orthologous groups present.

- Ycf37, Photosystem I assembly protein Ycf37, contains TPR repeats (COG5714): K9M53_RS06685 (WP_224018852.1, 380 aa)
Not found in this genome: PsaA (COG5701), PsaB (COG5702), PsaC (COG5703), PsaD (COG5704), PsaE (COG5705), PsaF (COG5706), PsaI (COG5707), PsaJ (COG5708), PsaK (COG5709), PsaL (COG5710), PsaM (COG5711), Ycf4 (COG5712), Ycf3 (COG5713), Ycf33 (COG5715), LHCA5 (COG5743), PsaX (COG5745)
